One subsystem of EMBL GEMs Thermoanaerobaculum aquaticum MP 01, a genome-scale metabolic model of Thermoanaerobaculum aquaticum MP 01: 9 reactions and 9 genes.
The model file names no subsystems; reactions are grouped by the subsystem or pathway that their identifiers have in BiGG, VMH, KEGG or MetaCyc, so a group may be only a fragment of its pathway.

1. Acyl Carrier Protein Synthase, EC 3.6.1.-
   CoA + H2O => 2 H+ + Pantetheine 4'-phosphate + Adenosine 3',5'-bisphosphate  (cytosol)
   Genes: WP_081799874.1

2. Futalosine synthase
   Chorismate + H+ + IMP + Phosphoenolpyruvate => CO2 + 2 Phosphate + Pyruvate + Futalosine  (cytosol)
   Genes: WP_038046425.1

3. Futalosine hydrolase, EC 3.2.2.26
   H2O + Futalosine => Hypoxanthine + De-hypoxanthine futalosine  (cytosol)

4. Dehypoxanthinylfutalosine cyclase
   2 S-Adenosyl-L-methionine + 2 Flavodoxin reduced + De-hypoxanthine futalosine => 2 5'-Deoxyadenosine + 2 Flavodoxin semi oxidized + 2 L-Methionine + Cyclic de-hypoxanthine futalosine  (cytosol)
   Genes: WP_038046427.1 or WP_081800083.1

5. 1,4-dihydroxy-6-naphthoate synthase
   Cyclic de-hypoxanthine futalosine => 1,4-Dihydroxy-2-naphthoate + D-Glyceraldehyde  (cytosol)
   Genes: WP_038049146.1

6. Phosphopantothenate-cysteine ligase, EC 6.3.2.5
   D-4'-Phosphopantothenate + CTP + L-Cysteine => N-((R)-4-Phosphopantothenoyl)-L-cysteine + CDP + H+ + Phosphate  (cytosol)
   Genes: WP_053335098.1

7. Oxygen Independent coproporphyrinogen-III oxidase
   2 S-Adenosyl-L-methionine + Coproporphyrinogen III + 2 NADPH + 2 Ferredoxin (oxidized form 4:2) => 2 CO2 + 2 5'-Deoxyadenosine + 2 H+ + 2 L-Methionine + 2 NADP+ + Protoporphyrinogen IX + 2 Ferredoxin (reduced form 4:2)  (cytosol)
   Genes: WP_081800044.1

8. 2C-methyl-D-erythritol 2,4 cyclodiphosphate dehydratase
   2-C-methyl-D-erythritol 2,4-cyclodiphosphate + H+ + Ferredoxin (reduced form 4:2) => 1-hydroxy-2-methyl-2-(E)-butenyl 4-diphosphate + H2O + Ferredoxin (oxidized form 4:2)  (cytosol)
   Genes: WP_038050318.1

9. Protoporphyrinogen oxidase (anaerobic, FAD)
   3 FAD + Protoporphyrinogen IX => 3 FADH2 + Protoporphyrin  (cytosol)
   Genes: WP_038048620.1

Genes: WP_081799874.1, WP_081800044.1, WP_038049146.1, WP_038046427.1, WP_081800083.1, WP_038046425.1, WP_038050318.1, WP_053335098.1, WP_038048620.1

Subsystem: Vitamins and Cofactor Biosynthesis